Organism: Durio zibethinus
Source: MapMan bin assignment (PLAZA 5.0)

Subgroup 1 (7):
Duzib052G1026, Duzib106G0718, Duzib151G1081, Duzib168G1012, Duzib170G0753, Duzib187G1116, Duzib264G0913

Subgroup 2 (18):
Duzib205G0040, Duzib192G0080, Duzib205G0156, Duzib084G0524, Duzib138G1434, Duzib268G0051, Duzib235G0730, Duzib187G0596, Duzib084G0920, Duzib192G0756, Duzib138G0381, Duzib168G0858, Duzib160G0126, Duzib150G0379, Duzib205G0650, Duzib133G1434, Duzib150G1208, Duzib168G1870

MapMan bin: Protein modification > phosphorylation > TKL protein kinase superfamily > RLCK-IX receptor-like protein kinase families
Identifier: 18.4.1.39
Parent bin: Protein modification > phosphorylation > TKL protein kinase superfamily
Child terms with annotated genes: Protein modification > phosphorylation > TKL protein kinase superfamily > RLCK-IX receptor-like protein kinase families > receptor-like protein kinase (RLCK-IXa) (7); Protein modification > phosphorylation > TKL protein kinase superfamily > RLCK-IX receptor-like protein kinase families > receptor-like protein kinase (RLCK-IXb) (18)
